Organism: Serinibacter arcticus. Proteins placed by automatic annotation (unreviewed entries).

Sub-pathway: heme O from protoheme
Step 1 of 1: heme o synthase (EC 2.5.1.141). Genes: ctaB (C8046_01930, A0A2U1ZZ77), ctaB (SERN_2177, A0A4Z1DYC0)
  heme b + (2E,6E)-farnesyl diphosphate + H2O = Fe(II)-heme o + diphosphate [RHEA:28070]

Pathway: heme O biosynthesis (porphyrin-containing compound metabolism) in Serinibacter arcticus.
